L-arginine biosynthesis in Tissierella creatinophila DSM 6911

Class: Amino-acid biosynthesis. Proteins placed by automatic annotation (unreviewed entries).

Sub-pathway: N(2)-acetyl-L-ornithine from L-glutamate
Step 1 of 4: amino-acid N-acetyltransferase (EC 2.3.1.1); glutamate N-acetyltransferase (EC 2.3.1.35). Genes: argJ (TICRE_15120, A0A1U7M5B5)
  L-glutamate + acetyl-CoA = N-acetyl-L-glutamate + CoA + H(+) [RHEA:24292]
  N(2)-acetyl-L-ornithine + L-glutamate = N-acetyl-L-glutamate + L-ornithine [RHEA:15349]
Step 2 of 4: acetylglutamate kinase (EC 2.7.2.8). Genes: argB (TICRE_15130, A0A1U7M5F8)
  N-acetyl-L-glutamate + ATP = N-acetyl-L-glutamyl 5-phosphate + ADP [RHEA:14629]
Step 3 of 4: N-acetyl-gamma-glutamyl-phosphate reductase (EC 1.2.1.38). Genes: argC (TICRE_15110, A0A1U7M5C5)
  N-acetyl-L-glutamate 5-semialdehyde + phosphate + NADP(+) = N-acetyl-L-glutamyl 5-phosphate + NADPH + H(+) [RHEA:21588]
Step 4 of 4: acetylornithine transaminase (EC 2.6.1.11). Genes: argD (TICRE_15140, A0A1U7M5F5)
  N(2)-acetyl-L-ornithine + 2-oxoglutarate = N-acetyl-L-glutamate 5-semialdehyde + L-glutamate [RHEA:18049]
